Valine, leucine and isoleucine degradation in unclassified Ruminococcaceae (metagenomic species pangenome msp_0664)
Subsystem of Gut microbiome atlas model msp_0664, a genome-scale metabolic model of unclassified Ruminococcaceae (metagenomic species pangenome msp_0664). It holds 4 reactions.
The model file names no subsystems; reactions are grouped by the subsystem or pathway that their identifiers have in BiGG, VMH, KEGG or MetaCyc, so a group may be only a fragment of its pathway.

reaction | equation | compartment | EC | gene rule | PMID
L-Leucine:2-oxoglutarate aminotransferase | 2-Oxoglutarate + L-Leucine <-> L-Glutamate + 4MOP | cytosol | 2.6.1.42, 2.6.1.6, 2.6.1.67 | - | -
L-Valine:2-oxoglutarate aminotransferase | 2-Oxoglutarate + L-Valine <-> L-Glutamate + 3-Methyl-2-oxobutanoate | cytosol | 2.6.1.42, 2.6.1.6 | - | -
L-Isoleucine:2-oxoglutarate aminotransferase | 2-Oxoglutarate + L-Isoleucine <-> L-Glutamate + 3MOP | cytosol | 2.6.1.42 | - | -
(S)-Methylmalonate semialdehyde:NAD+ oxidoreductase | H2O + NAD + 3-Oxo-2-methylpropanoate -> NADH + 2 H+ + Methylmalonate | cytosol | 1.2.1.3 | - | -